L-valine biosynthesis in Plasmopara halstedii

Class: Amino-acid biosynthesis. Proteins placed by automatic annotation (unreviewed entries).

Sub-pathway: L-valine from pyruvate
Step 1 of 4: acetolactate synthase (EC 2.2.1.6). Genes: A0A0P1ABT6
  2 pyruvate + H(+) = (2S)-2-acetolactate + CO2 [RHEA:25249]

Not placed at a step:
Other members. Genes: A0A0P1A626, A0A0P1AU31
